EMBL GEMs Desulfurivibrio alkaliphilus AHT 2: Lipids
Organism: Desulfurivibrio alkaliphilus AHT 2
4 reactions and 1 gene.
The model file names no subsystems; reactions are grouped by the subsystem or pathway that their identifiers have in BiGG, VMH, KEGG or MetaCyc, so a group may be only a fragment of its pathway.

- Acetyl-CoA + Decanoyl CoA <=> 3-Oxododecanoyl-CoA + Coenzyme A in the cytosol. Acetyl CoA C acyltransferase  decanoyl CoA (EC 2.3.1.16), no gene assigned.
- Acetyl-CoA + Dodecanoyl CoA n C120CoA <=> 3-Oxotetradecanoyl-CoA + Coenzyme A in the cytosol. Acetyl CoA C acyltransferase  dodecanoyl CoA, no gene assigned.
- Nicotinamide adenine dinucleotide + Decanoyl CoA <=> Trans-Dec-2-enoyl-CoA + H+ + Nicotinamide adenine dinucleotide - reduced in the cytosol. Acyl CoA dehydrogenase  decanoyl CoA (EC 1.1.1, 1.3.99.3), encoded by WP_013163512.1.
- Nicotinamide adenine dinucleotide + Dodecanoyl CoA n C120CoA <=> H+ + Nicotinamide adenine dinucleotide - reduced + Trans Dodec 2 enoyl CoA in the cytosol. Acyl CoA dehydrogenase  dodecanoyl CoA, encoded by WP_013163512.1.